Carbohydrate-active enzymes of one genome, by CAZy family (locus or protein name [GenBank protein]).
Glycoside Hydrolases (GH) in 50 proteins; GlycosylTransferases (GT) in 38 proteins; Polysaccharide Lyases (PL) in 1 proteins; Carbohydrate Esterases (CE) in 3 proteins; Carbohydrate-Binding Modules (CBM) in 9 proteins

GH1 (5): U9I39_02775 (LacG) [XAU86831.1]; U9I39_00380 [XAU86377.1]; U9I39_05305 [XAU87273.1]; U9I39_12085 [XAU85917.1]; U9I39_10145 [XAU85578.1]
GH2 (1): U9I39_00170 (UidA) [XAU86337.1]
GH3 (1): U9I39_02910 [XAU86857.1]
GH4 (2): U9I39_02015 [XAU86689.1]; U9I39_02105 [XAU86706.1]
GH13 (6): U9I39_01940 [XAU86674.1]; U9I39_02585 (TreC) [XAU86797.1]; U9I39_12840 [XAU86050.1]; U9I39_09760 [XAU85507.1]; U9I39_09425 [XAU85447.1]; U9I39_12115 [XAU85923.1]
GH15 (1): U9I39_12060 [XAU85913.1]
GH23 (1): U9I39_11910 [XAU85894.1]
GH25 (3): U9I39_05130 [XAU87241.1]; U9I39_09295 [XAU85424.1]; U9I39_02195 [XAU86722.1]
GH25+CBM50 (1): U9I39_03970 [XAU87028.1]
GH28 (1): U9I39_12910 [XAU86062.1]
GH29 (2): U9I39_13340 [XAU86141.1]; U9I39_08645 [XAU85309.1]
GH30 (1): U9I39_00220 [XAU86346.1]
GH31+CBM32 (1): U9I39_13405 [XAU86153.1]
GH32 (1): U9I39_09770 [XAU85509.1]
GH35 (1): U9I39_01385 [XAU86567.1]
GH36 (3): U9I39_04965 [XAU87212.1]; U9I39_12970 [XAU86073.1]; U9I39_09660 [XAU85488.1]
GH38 (1): U9I39_00370 [XAU86375.1]
GH43 (1): U9I39_13600 (fragment) [XAU86189.1]
GH43+CBM91 (1): U9I39_12960 [XAU86071.1]
GH59 (2): U9I39_00240 [XAU86350.1]; U9I39_00175 [XAU86338.1]
GH65 (1): U9I39_04695 [XAU87161.1]
GH73 (1): U9I39_05360 [XAU87282.1]
GH78 (1): U9I39_11270 [XAU85784.1]
GH88 (1): U9I39_12955 [XAU86070.1]
GH115 (1): U9I39_13615 (fragment) [XAU86192.1]
GH126 (1): U9I39_09880 [XAU85528.1]
GH136 (1): U9I39_12855 [XAU86053.1]
GH154 (1): U9I39_12950 [XAU86069.1]
GH170 (3): U9I39_00550 [XAU86410.1]; U9I39_13685 [XAU86205.1]; U9I39_09640 [XAU85485.1]
GHnc (1): U9I39_03935 [XAU87022.1]
GT2 (12): U9I39_09310 [XAU85426.1]; U9I39_09530 [XAU85466.1]; U9I39_09520 [XAU85464.1]; U9I39_01195 [XAU86532.1]; U9I39_09865 [XAU87692.1]; U9I39_05330 [XAU87278.1]; U9I39_05220 [XAU87257.1]; U9I39_02760 [XAU87635.1]; U9I39_09510 [XAU85462.1]; U9I39_09285 [XAU85422.1]; U9I39_09335 [XAU85431.1]; U9I39_02945 [XAU86864.1]
GT4 (10): U9I39_09280 [XAU85421.1]; U9I39_01445 [XAU86579.1]; U9I39_10560 [XAU85653.1]; U9I39_03650 [XAU86971.1]; U9I39_03645 [XAU86970.1]; U9I39_10565 [XAU85654.1]; U9I39_09500 [XAU87687.1]; U9I39_01440 [XAU86578.1]; U9I39_05430 [XAU87295.1]; U9I39_13905 [XAU86246.1]
GT5 (1): U9I39_09435 (GlgA) [XAU85449.1]
GT8 (6): U9I39_04950 [XAU87209.1]; U9I39_05255 [XAU87263.1]; U9I39_05260 [XAU87264.1]; U9I39_05235 [XAU87260.1]; U9I39_04955 [XAU87210.1]; U9I39_05265 [XAU87265.1]
GT28 (1): U9I39_06080 (MurG) [XAU87415.1]
GT32 (1): U9I39_09330 [XAU85430.1]
GT35 (1): U9I39_09430 [XAU85448.1]
GT51 (3): U9I39_03405 [XAU86951.1]; U9I39_07030 [XAU87597.1]; U9I39_08225 [XAU85233.1]
GT119 (2): U9I39_06280 [XAU87452.1]; U9I39_05620 [XAU87329.1]
GT122 (1): U9I39_09260 [XAU85417.1]
PL12 (1): U9I39_12865 [XAU86055.1]
CE4 (1): U9I39_09250 [XAU85415.1]
CE9 (2): U9I39_01380 (NagA) [XAU86566.1]; U9I39_08585 (NagA) [XAU85299.1]
CBM34+GH13 (1): U9I39_04690 [XAU87647.1]
CBM48+GH13 (1): U9I39_09450 (GlgB) [XAU85452.1]
CBM50 (4): U9I39_09055 [XAU85379.1]; U9I39_06560 [XAU87508.1]; U9I39_05930 [XAU87387.1]; U9I39_09100 [XAU85387.1]

The entry described above is Lacticaseibacillus rhamnosus S22825.